Organism: Corynebacterium tapiri. Proteins placed by automatic annotation (unreviewed entries).

Member: UDP-glucose--hexose-1-phosphate uridylyltransferase (EC 2.7.7.12). Genes: galT (FHE74_01740, A0A5C4U5W3)
  alpha-D-galactose 1-phosphate + UDP-alpha-D-glucose = alpha-D-glucose 1-phosphate + UDP-alpha-D-galactose [RHEA:13989]
Member: UDP-glucose 4-epimerase (EC 5.1.3.2). Genes: galE (FHE74_02300, A0A5C4U564)
  UDP-alpha-D-glucose = UDP-alpha-D-galactose [RHEA:22168]

Pathway: galactose metabolism (carbohydrate metabolism) in Corynebacterium tapiri.
